Glycolysis / Gluconeogenesis - Pseudomonas quebecensis
KEGG pathway pqe00010
Organism: Pseudomonas quebecensis (Prokaryotes > Bacteria > other Gammaproteobacteria > Pseudomonas)
Genes are placed on KEGG's reference pathway by orthology. The organism may not use every step.
Only part of this genome's gene assignments is listed here.
Class: Metabolism > Carbohydrate metabolism

Glycolysis is the process of converting glucose into pyruvate and generating small amounts of ATP (energy) and NADH (reducing power). It is a central pathway that produces important precursor metabolites: six-carbon compounds of glucose-6P and fructose-6P and three-carbon compounds of glycerone-P, glyceraldehyde-3P, glycerate-3P, phosphoenolpyruvate, and pyruvate. Acetyl-CoA, another important precursor metabolite, is produced by oxidative decarboxylation of pyruvate. When the enzyme genes of this pathway are examined in completely sequenced genomes, the reaction steps of three-carbon compounds from glycerone-P to pyruvate form a conserved core module, which is found in almost all organisms and which sometimes contains operon structures in bacterial genomes. Gluconeogenesis is a synthesis pathway of glucose from noncarbohydrate precursors. It is essentially a reversal of glycolysis with minor variations of alternative paths.

## Gluconeogenesis, oxaloacetate => fructose-6P (module M00003, complete in this genome)
(1) Oxaloacetate => Phosphoenolpyruvate. ATP + Oxaloacetate <=> ADP + Phosphoenolpyruvate + CO2 (R00341, EC 4.1.1.49). Catalysed by phosphoenolpyruvate carboxykinase (ATP): OSC50_23420.
(2) Phosphoenolpyruvate <=> 2-Phospho-D-glycerate. 2-Phospho-D-glycerate <=> Phosphoenolpyruvate + H2O (R00658, EC 4.2.1.11). Catalysed by enolase 1/2/3: eno (OSC50_17960).
(3) 2-Phospho-D-glycerate <=> 3-Phospho-D-glycerate (R01518, EC 5.4.2.12). Catalysed by 2,3-bisphosphoglycerate-independent phosphoglycerate mutase: gpmI (OSC50_23040).
(4) 3-Phospho-D-glycerate <=> 3-Phospho-D-glyceroyl phosphate. ATP + 3-Phospho-D-glycerate <=> ADP + 3-Phospho-D-glyceroyl phosphate (R01512, EC 2.7.2.3). Catalysed by phosphoglycerate kinase: OSC50_00740.
(5) 3-Phospho-D-glyceroyl phosphate <=> D-Glyceraldehyde 3-phosphate. Reaction R01061 or R01063.
(6) D-Glyceraldehyde 3-phosphate <=> Glycerone phosphate (R01015, EC 5.3.1.1). Catalysed by triosephosphate isomerase (TIM): tpiA (OSC50_02930).
(7) Glycerone phosphate + D-Glyceraldehyde 3-phosphate <=> D-Fructose 1,6-bisphosphate. D-Fructose 1,6-bisphosphate <=> Glycerone phosphate + D-Glyceraldehyde 3-phosphate (R01068, EC 4.1.2.13). Catalysed by fructose-bisphosphate aldolase, class II: fba (OSC50_00755).
(8) D-Fructose 1,6-bisphosphate => D-Fructose 6-phosphate. Reaction R00762.

## Pyruvate oxidation, pyruvate => acetyl-CoA (module M00307, complete in this genome)
(1) Pyruvate + Thiamin diphosphate => 2-(alpha-Hydroxyethyl)thiamine diphosphate. Pyruvate + Thiamin diphosphate <=> 2-(alpha-Hydroxyethyl)thiamine diphosphate + CO2 (R00014, EC 1.2.4.1). Catalysed by pyruvate dehydrogenase E1 component: aceE (OSC50_22410).
(2) 2-(alpha-Hydroxyethyl)thiamine diphosphate + Enzyme N6-(lipoyl)lysine <=> [Dihydrolipoyllysine-residue acetyltransferase] S-acetyldihydrolipoyllysine + Thiamin diphosphate (R03270, EC 1.2.4.1). Catalysed by pyruvate dehydrogenase E1 component: aceE.
(3) [Dihydrolipoyllysine-residue acetyltransferase] S-acetyldihydrolipoyllysine <=> Acetyl-CoA + Enzyme N6-(dihydrolipoyl)lysine. Acetyl-CoA + Enzyme N6-(dihydrolipoyl)lysine <=> CoA + [Dihydrolipoyllysine-residue acetyltransferase] S-acetyldihydrolipoyllysine (R02569, EC 2.3.1.12). Catalysed by pyruvate dehydrogenase E2 component (dihydrolipoyllysine-residue acetyltransferase): aceF (OSC50_22415).
- Alternative to steps 1-3: Pyruvate => Acetyl-CoA. Pyruvate + CoA + NAD+ <=> Acetyl-CoA + CO2 + NADH + H+ (R00209, EC 1.2.1.104). Catalysed by pyruvate dehydrogenase E1 component: aceE; dihydrolipoyl dehydrogenase: lpdA (OSC50_08610), lpdA (OSC50_15705); pyruvate dehydrogenase E2 component (dihydrolipoyllysine-residue acetyltransferase): aceF.
(4) Enzyme N6-(dihydrolipoyl)lysine <=> Enzyme N6-(lipoyl)lysine. Enzyme N6-(dihydrolipoyl)lysine + NAD+ <=> Enzyme N6-(lipoyl)lysine + NADH + H+ (R07618, EC 1.8.1.4). Catalysed by dihydrolipoyl dehydrogenase: lpdA.

## Glycolysis (Embden-Meyerhof pathway), glucose => pyruvate (module M00001, partly present)
(1) alpha-D-Glucose => alpha-D-Glucose 6-phosphate. Reaction R01786 or R02189 or R09085.
(2) alpha-D-Glucose 6-phosphate <=> D-Fructose 6-phosphate (R13199, EC 5.3.1.9). Catalysed by glucose-6-phosphate isomerase: pgi (OSC50_03010).
(3) D-Fructose 6-phosphate => D-Fructose 1,6-bisphosphate. Reaction R00756 or R05805.
(4) D-Fructose 1,6-bisphosphate <=> Glycerone phosphate + D-Glyceraldehyde 3-phosphate. Reaction R01068 (fba), as in step 7 of module M00003.
(5) Glycerone phosphate <=> D-Glyceraldehyde 3-phosphate. Reaction R01015 (tpiA), as in step 6 of module M00003.
(6) D-Glyceraldehyde 3-phosphate <=> 3-Phospho-D-glyceroyl phosphate. Reaction R01061 or R01063.
(7) 3-Phospho-D-glyceroyl phosphate <=> 3-Phospho-D-glycerate. Reaction R01512 (OSC50_00740), as in step 4 of module M00003.
(8) 3-Phospho-D-glycerate <=> 2-Phospho-D-glycerate. Reaction R01518 (gpmI), as in step 3 of module M00003.
(9) 2-Phospho-D-glycerate <=> Phosphoenolpyruvate. Reaction R00658 (eno), as in step 2 of module M00003.
(10) Phosphoenolpyruvate => Pyruvate. ATP + Pyruvate <=> ADP + Phosphoenolpyruvate (R00200, EC 2.7.1.40). Catalysed by pyruvate kinase: pyk (OSC50_04275), pyk (OSC50_15815).

## Further reactions
- alpha-D-Glucose <=> beta-D-Glucose (R01602, EC 5.1.3.3). Catalysed by aldose 1-epimerase: OSC50_14305.
- alpha-D-Glucose 6-phosphate <=> beta-D-Glucose 6-phosphate (R02739, EC 5.3.1.9). Catalysed by glucose-6-phosphate isomerase: pgi.
- alpha-D-Glucose 6-phosphate <=> beta-D-Fructose 6-phosphate (R02740, EC 5.3.1.9). Catalysed by glucose-6-phosphate isomerase: pgi.
- Acetate => Acetyl-CoA. ATP + Acetate + CoA <=> AMP + Diphosphate + Acetyl-CoA (R00235, EC 6.2.1.1). Catalysed by acetyl-CoA synthetase: acs (OSC50_05120).
- D-Glucose 1-phosphate <=> alpha-D-Glucose 6-phosphate (R00959, EC 5.4.2.2). Catalysed by phosphoglucomutase: pgm (OSC50_12145).
- Ethanol <=> Acetaldehyde. Ethanol + 2 Ferricytochrome c <=> 2 Ferrocytochrome c + Acetaldehyde + 2 H+ (R05198, EC 1.1.2.8). Catalysed by alcohol dehydrogenase (cytochrome c): OSC50_08720.

## Modules complete in this genome
- Glycolysis, core module involving three-carbon compounds (M00002)
- Gluconeogenesis, oxaloacetate => fructose-6P (M00003)
- Pyruvate oxidation, pyruvate => acetyl-CoA (M00307)
